Clusters of the STRING functional association network
Organism: Corchorus olitorius

Potato inhibitor I family, and Synaptotagmin, SMP domain: COLO4_38470, COLO4_38471, COLO4_37572, COLO4_35913, COLO4_35188, COLO4_31815, COLO4_28411, COLO4_27327, COLO4_27187, COLO4_26342, COLO4_14751, COLO4_12161, COLO4_12160, COLO4_05582, COLO4_05580, COLO4_05581
Potato inhibitor I family, and Synaptotagmin, SMP domain: COLO4_38470, COLO4_35913, COLO4_28411, COLO4_27187, COLO4_12161
Potato inhibitor I family, and Eukaryotic cytochrome b561: COLO4_37572, COLO4_31815, COLO4_26342, COLO4_14751, COLO4_05582
COPI vesicle coat, and Vibrio cholerae infection: COLO4_38598, COLO4_36437, COLO4_33790, COLO4_33170, COLO4_32967, COLO4_31449, COLO4_31223, COLO4_30684, COLO4_30357, COLO4_30358, COLO4_29011, COLO4_29004, COLO4_26892, COLO4_26013, COLO4_26012, COLO4_25920, COLO4_24193, COLO4_20153, COLO4_19555, COLO4_18996, COLO4_19025, COLO4_17868, COLO4_17647, COLO4_17247, COLO4_16754, COLO4_15524, COLO4_12211, COLO4_10346, COLO4_10095, COLO4_08705, COLO4_07902, COLO4_07488, COLO4_04788, COLO4_03417
COPI vesicle coat, and Transmembrane emp24 domain-containing protein: COLO4_38598, COLO4_36437, COLO4_33790, COLO4_32967, COLO4_31449, COLO4_31223, COLO4_30684, COLO4_30357, COLO4_30358, COLO4_29004, COLO4_26892, COLO4_26013, COLO4_26012, COLO4_25920, COLO4_20153, COLO4_18996, COLO4_19025, COLO4_17868, COLO4_17647, COLO4_16754, COLO4_15524, COLO4_12211, COLO4_10346, COLO4_10095, COLO4_08705, COLO4_07902, COLO4_07488, COLO4_04788, COLO4_03417
COPI vesicle coat: COLO4_38598, COLO4_36437, COLO4_33790, COLO4_32967, COLO4_31449, COLO4_30684, COLO4_30357, COLO4_30358, COLO4_29004, COLO4_26892, COLO4_26013, COLO4_26012, COLO4_25920, COLO4_19025, COLO4_17647, COLO4_16754, COLO4_15524, COLO4_12211, COLO4_10095, COLO4_08705, COLO4_07902, COLO4_07488, COLO4_04788, COLO4_03417
COPI vesicle coat: COLO4_36437, COLO4_33790, COLO4_32967, COLO4_31449, COLO4_30684, COLO4_30358, COLO4_29004, COLO4_26892, COLO4_26013, COLO4_26012, COLO4_25920, COLO4_19025, COLO4_17647, COLO4_16754, COLO4_15524, COLO4_10095, COLO4_08705, COLO4_07902, COLO4_03417
COPI vesicle coat: COLO4_33790, COLO4_31449, COLO4_30684, COLO4_30358, COLO4_29004, COLO4_26892, COLO4_26013, COLO4_26012, COLO4_25920, COLO4_19025, COLO4_17647, COLO4_16754, COLO4_10095
COPI vesicle coat: COLO4_26892, COLO4_26012, COLO4_25920, COLO4_19025, COLO4_17647
COPI vesicle coat: COLO4_33790, COLO4_30358, COLO4_29004, COLO4_26013, COLO4_10095
SNARE complex, and Dsl1/NZR complex: COLO4_38165, COLO4_35507, COLO4_34428, COLO4_33599, COLO4_31469, COLO4_30811, COLO4_29262, COLO4_29171, COLO4_28620, COLO4_28622, COLO4_26672, COLO4_25632, COLO4_25609, COLO4_23605, COLO4_22898, COLO4_18772, COLO4_17937, COLO4_16822, COLO4_16718, COLO4_15983, COLO4_15824, COLO4_14305, COLO4_14303, COLO4_13717, COLO4_12682, COLO4_12513, COLO4_08427, COLO4_07998, COLO4_07254, COLO4_05595
Intra-Golgi traffic, and BET1, SNARE domain: COLO4_38165, COLO4_31469, COLO4_29262, COLO4_29171, COLO4_28620, COLO4_28622, COLO4_26672, COLO4_25632, COLO4_23605, COLO4_22898, COLO4_18772, COLO4_17937, COLO4_15824, COLO4_14303, COLO4_12513, COLO4_05595
Intra-Golgi traffic, and BET1, SNARE domain: COLO4_38165, COLO4_31469, COLO4_29262, COLO4_28622, COLO4_25632, COLO4_23605, COLO4_22898, COLO4_18772, COLO4_17937, COLO4_12513, COLO4_05595
Snare region anchored in the vesicle membrane C-terminus, and BET1, SNARE domain: COLO4_28622, COLO4_25632, COLO4_18772, COLO4_12513, COLO4_05595
Snare region anchored in the vesicle membrane C-terminus, and BET1, SNARE domain: COLO4_29171, COLO4_28620, COLO4_26672, COLO4_15824, COLO4_14303
Mixed, incl. Dsl1/NZR complex, and Sec20: COLO4_35507, COLO4_30811, COLO4_25609, COLO4_16822, COLO4_16718, COLO4_15983, COLO4_14305, COLO4_13717, COLO4_07998, COLO4_07254
Mixed, incl. Sec20, and Dsl1/NZR complex: COLO4_25609, COLO4_16822, COLO4_15983, COLO4_13717, COLO4_07254
Sec7 domain: COLO4_27976, COLO4_21179, COLO4_12559, COLO4_12228, COLO4_05516
COPII-mediated vesicle transport, and Detection of gravity: COLO4_38222, COLO4_37956, COLO4_37955, COLO4_37171, COLO4_36062, COLO4_35961, COLO4_35960, COLO4_34654, COLO4_31732, COLO4_31500, COLO4_30488, COLO4_30286, COLO4_30023, COLO4_29545, COLO4_29546, COLO4_28735, COLO4_28385, COLO4_27981, COLO4_25945, COLO4_25325, COLO4_25046, COLO4_23246, COLO4_23244, COLO4_23245, COLO4_23131, COLO4_22391, COLO4_22056, COLO4_21677, COLO4_21572, COLO4_19854, COLO4_19568, COLO4_19507, COLO4_19020, COLO4_18916, COLO4_18389, COLO4_18385, COLO4_16187, COLO4_15775, COLO4_15270, COLO4_15269, COLO4_14791, COLO4_14640, COLO4_14287, COLO4_13161, COLO4_12400, COLO4_12328, COLO4_11232, COLO4_10748, COLO4_10710, COLO4_09911, COLO4_09790, COLO4_09444, COLO4_08797, COLO4_06915, COLO4_06914, COLO4_06834, COLO4_05062, COLO4_04145, COLO4_03678, COLO4_03559
COPII vesicle coat, and Cargo concentration in the ER: COLO4_38222, COLO4_37171, COLO4_35961, COLO4_35960, COLO4_34654, COLO4_31732, COLO4_30488, COLO4_29545, COLO4_28735, COLO4_27981, COLO4_25945, COLO4_23246, COLO4_23244, COLO4_23245, COLO4_23131, COLO4_22391, COLO4_22056, COLO4_21572, COLO4_19854, COLO4_19507, COLO4_18389, COLO4_18385, COLO4_16187, COLO4_15775, COLO4_15270, COLO4_15269, COLO4_14640, COLO4_13161, COLO4_12328, COLO4_11232, COLO4_10710, COLO4_09790, COLO4_09444, COLO4_08797, COLO4_06915, COLO4_06834, COLO4_04145, COLO4_03678
COPII vesicle coat, and COPII vesicle coating: COLO4_38222, COLO4_37171, COLO4_35961, COLO4_35960, COLO4_34654, COLO4_31732, COLO4_30488, COLO4_29545, COLO4_28735, COLO4_27981, COLO4_25945, COLO4_23246, COLO4_23244, COLO4_23131, COLO4_22056, COLO4_21572, COLO4_19854, COLO4_19507, COLO4_18385, COLO4_16187, COLO4_15775, COLO4_15270, COLO4_15269, COLO4_14640, COLO4_13161, COLO4_12328, COLO4_11232, COLO4_09790, COLO4_09444, COLO4_08797, COLO4_06834, COLO4_04145, COLO4_03678
COPII-coated vesicle budding: COLO4_38222, COLO4_37171, COLO4_35961, COLO4_31732, COLO4_30488, COLO4_29545, COLO4_23131, COLO4_22056, COLO4_19854, COLO4_19507, COLO4_18385, COLO4_16187, COLO4_15775, COLO4_15270, COLO4_15269, COLO4_14640, COLO4_12328, COLO4_11232, COLO4_09790, COLO4_09444, COLO4_06834, COLO4_04145, COLO4_03678
COPII-coated vesicle budding: COLO4_38222, COLO4_37171, COLO4_35961, COLO4_30488, COLO4_29545, COLO4_23131, COLO4_19854, COLO4_19507, COLO4_18385, COLO4_16187, COLO4_15775, COLO4_15270, COLO4_15269, COLO4_14640, COLO4_09790, COLO4_09444, COLO4_06834, COLO4_04145
Sec23/Sec24 trunk domain, and Sec13/Seh1 family: COLO4_38222, COLO4_37171, COLO4_35961, COLO4_30488, COLO4_19507, COLO4_18385, COLO4_15775, COLO4_15270, COLO4_15269, COLO4_09790, COLO4_06834
Sec23/Sec24 beta-sandwich, and Sec13/Seh1 family: COLO4_15775, COLO4_15270, COLO4_15269, COLO4_09790, COLO4_06834
Sec23/Sec24 trunk domain, and COPII vesicle coating: COLO4_38222, COLO4_37171, COLO4_35961, COLO4_30488, COLO4_18385
Sec23/Sec24 helical domain, and COPII vesicle coating: COLO4_29545, COLO4_23131, COLO4_19854, COLO4_09444, COLO4_04145
Regulation of COPII vesicle coating, and Transmembrane emp24 domain-containing protein: COLO4_28735, COLO4_27981, COLO4_25945, COLO4_23244, COLO4_21572, COLO4_13161, COLO4_08797
Microtubule, and Trichome birefringence-like, N-terminal domain: COLO4_37683, COLO4_36866, COLO4_35452, COLO4_35355, COLO4_34843, COLO4_34457, COLO4_34440, COLO4_34337, COLO4_34338, COLO4_32661, COLO4_32480, COLO4_30427, COLO4_29695, COLO4_29663, COLO4_29339, COLO4_28740, COLO4_27342, COLO4_26951, COLO4_26852, COLO4_26628, COLO4_26142, COLO4_24545, COLO4_24451, COLO4_24221, COLO4_23228, COLO4_22862, COLO4_21714, COLO4_21257, COLO4_19711, COLO4_19409, COLO4_19070, COLO4_19071, COLO4_18609, COLO4_15810, COLO4_15735, COLO4_14868, COLO4_14743, COLO4_14846, COLO4_14711, COLO4_14637, COLO4_14323, COLO4_13830, COLO4_13082, COLO4_11653, COLO4_11652, COLO4_11480, COLO4_10350, COLO4_09487, COLO4_09402, COLO4_09179, COLO4_09112, COLO4_09111, COLO4_08735, COLO4_07331, COLO4_06623, COLO4_06318, COLO4_05775, COLO4_04790, COLO4_03921, COLO4_02799
TRAPP complex, and TRAPP II complex, Trs120: COLO4_37956, COLO4_37955, COLO4_36062, COLO4_31500, COLO4_30286, COLO4_30023, COLO4_29546, COLO4_28385, COLO4_25325, COLO4_25046, COLO4_21677, COLO4_19568, COLO4_19020, COLO4_18916, COLO4_14791, COLO4_14287, COLO4_12400, COLO4_09911, COLO4_05062, COLO4_03559
TRAPP complex: COLO4_37956, COLO4_37955, COLO4_36062, COLO4_31500, COLO4_30286, COLO4_29546, COLO4_28385, COLO4_25325, COLO4_25046, COLO4_18916, COLO4_14791, COLO4_12400, COLO4_09911, COLO4_05062, COLO4_03559
TRAPP complex: COLO4_36062, COLO4_31500, COLO4_30286, COLO4_29546, COLO4_28385, COLO4_25046, COLO4_18916, COLO4_14791, COLO4_09911, COLO4_03559
TRAPPII protein complex, and TRAPP II complex, Trs120: COLO4_36062, COLO4_28385, COLO4_18916, COLO4_14791, COLO4_03559
Microtubule, and Trichome birefringence-like, N-terminal domain: COLO4_37683, COLO4_36866, COLO4_35452, COLO4_35355, COLO4_34843, COLO4_34457, COLO4_34440, COLO4_34337, COLO4_32480, COLO4_30427, COLO4_29695, COLO4_29663, COLO4_29339, COLO4_27342, COLO4_26951, COLO4_26852, COLO4_26628, COLO4_26142, COLO4_24545, COLO4_24451, COLO4_24221, COLO4_23228, COLO4_22862, COLO4_21714, COLO4_21257, COLO4_19711, COLO4_19409, COLO4_19070, COLO4_19071, COLO4_18609, COLO4_15810, COLO4_15735, COLO4_14868, COLO4_14743, COLO4_14846, COLO4_14711, COLO4_14637, COLO4_14323, COLO4_13830, COLO4_13082, COLO4_11653, COLO4_11652, COLO4_11480, COLO4_09487, COLO4_09112, COLO4_09111, COLO4_08735, COLO4_07331, COLO4_06623, COLO4_06318, COLO4_05775, COLO4_04790, COLO4_03921, COLO4_02799
Mixed, incl. Microtubule, and Microtubule plus-end binding: COLO4_37683, COLO4_36866, COLO4_35355, COLO4_34843, COLO4_34457, COLO4_34440, COLO4_34337, COLO4_32480, COLO4_30427, COLO4_29695, COLO4_29663, COLO4_29339, COLO4_27342, COLO4_26951, COLO4_26852, COLO4_26628, COLO4_26142, COLO4_24545, COLO4_24451, COLO4_24221, COLO4_23228, COLO4_22862, COLO4_21714, COLO4_19711, COLO4_19409, COLO4_19070, COLO4_19071, COLO4_18609, COLO4_15810, COLO4_14868, COLO4_14743, COLO4_14846, COLO4_14711, COLO4_14637, COLO4_14323, COLO4_13830, COLO4_11653, COLO4_11652, COLO4_11480, COLO4_09487, COLO4_09112, COLO4_09111, COLO4_08735, COLO4_07331, COLO4_06623, COLO4_06318, COLO4_05775, COLO4_04790
RAB GEFs exchange GTP for GDP on RABs, and Rab subfamily of small GTPases: COLO4_37328, COLO4_35754, COLO4_35481, COLO4_35257, COLO4_34913, COLO4_32936, COLO4_32385, COLO4_31960, COLO4_31880, COLO4_31884, COLO4_30942, COLO4_30941, COLO4_30404, COLO4_30386, COLO4_29741, COLO4_27613, COLO4_26910, COLO4_25917, COLO4_25069, COLO4_24618, COLO4_22346, COLO4_21818, COLO4_21770, COLO4_21678, COLO4_20947, COLO4_19883, COLO4_18631, COLO4_18454, COLO4_18330, COLO4_17697, COLO4_17696, COLO4_17547, COLO4_17146, COLO4_16346, COLO4_14957, COLO4_14861, COLO4_14406, COLO4_12349, COLO4_12326, COLO4_11610, COLO4_11121, COLO4_10997, COLO4_10588, COLO4_09757, COLO4_09745, COLO4_09683, COLO4_03532, COLO4_00075
RAB geranylgeranylation, and Contractile ring: COLO4_37328, COLO4_35754, COLO4_35257, COLO4_34913, COLO4_32936, COLO4_32385, COLO4_31960, COLO4_31884, COLO4_30942, COLO4_30941, COLO4_30404, COLO4_30386, COLO4_29741, COLO4_27613, COLO4_25917, COLO4_25069, COLO4_24618, COLO4_22346, COLO4_21818, COLO4_21770, COLO4_21678, COLO4_20947, COLO4_19883, COLO4_18631, COLO4_18454, COLO4_18330, COLO4_17697, COLO4_17696, COLO4_17146, COLO4_16346, COLO4_14957, COLO4_14861, COLO4_14406, COLO4_12349, COLO4_10997, COLO4_10588, COLO4_09757, COLO4_09745, COLO4_03532, COLO4_00075
Rab subfamily of small GTPases, and Rab geranylgeranyltransferase activity: COLO4_37328, COLO4_35754, COLO4_35257, COLO4_34913, COLO4_32936, COLO4_32385, COLO4_31960, COLO4_30942, COLO4_30404, COLO4_30386, COLO4_27613, COLO4_25917, COLO4_24618, COLO4_21818, COLO4_20947, COLO4_18454, COLO4_18330, COLO4_17697, COLO4_17696, COLO4_17146, COLO4_14957, COLO4_14861, COLO4_14406, COLO4_12349, COLO4_10997, COLO4_10588, COLO4_03532, COLO4_00075
Rab subfamily of small GTPases, and Rab geranylgeranyltransferase activity: COLO4_37328, COLO4_35754, COLO4_35257, COLO4_32936, COLO4_32385, COLO4_31960, COLO4_30404, COLO4_30386, COLO4_27613, COLO4_25917, COLO4_20947, COLO4_18454, COLO4_18330, COLO4_17697, COLO4_17146, COLO4_14957, COLO4_14861, COLO4_14406, COLO4_12349, COLO4_10997, COLO4_10588, COLO4_03532, COLO4_00075
Rab geranylgeranyltransferase activity, and Rab subfamily of small GTPases: COLO4_35754, COLO4_35257, COLO4_32936, COLO4_32385, COLO4_31960, COLO4_30386, COLO4_20947, COLO4_17146, COLO4_12349, COLO4_10588, COLO4_03532, COLO4_00075
